A KEGG organism pathway
Organism: Lysobacter soli (Prokaryotes > Bacteria > other Gammaproteobacteria > Lysobacter)
Projected from a reference pathway through KEGG orthologs, so not all of it need apply to this organism.

[Reactions]
  3-Hydroxy-3-(4-methylpent-3-en-1-yl)glutaryl-CoA => 7-Methyl-3-oxo-6-octenoyl-CoA. 3-Hydroxy-3-(4-methylpent-3-en-1-yl)glutaryl-CoA <=> 7-Methyl-3-oxo-6-octenoyl-CoA + Acetate (R08090, EC 4.1.3.4). Catalysed by hydroxymethylglutaryl-CoA lyase: GOY17_11965.
  7-Methyl-3-oxo-6-octenoyl-CoA => 5-Methylhex-4-enoyl-CoA. 7-Methyl-3-oxo-6-octenoyl-CoA + CoA <=> 5-Methylhex-4-enoyl-CoA + Acetyl-CoA (R08091, EC 2.3.1.16). Catalysed by acetyl-CoA acyltransferase: GOY17_08150.
  (2E)-5-Methylhexa-2,4-dienoyl-CoA => 3-Hydroxy-5-methylhex-4-enoyl-CoA. (2E)-5-Methylhexa-2,4-dienoyl-CoA + H2O <=> 3-Hydroxy-5-methylhex-4-enoyl-CoA (R08093, EC 4.2.1.17). Catalysed by 3-hydroxyacyl-CoA dehydrogenase / enoyl-CoA hydratase / 3-hydroxybutyryl-CoA epimerase: GOY17_12570.
  3-Hydroxy-5-methylhex-4-enoyl-CoA => 5-Methyl-3-oxo-4-hexenoyl-CoA. 3-Hydroxy-5-methylhex-4-enoyl-CoA + NAD+ <=> 5-Methyl-3-oxo-4-hexenoyl-CoA + NADH + H+ (R08094, EC 1.1.1.35). Catalysed by 3-hydroxyacyl-CoA dehydrogenase / enoyl-CoA hydratase / 3-hydroxybutyryl-CoA epimerase: GOY17_12570.
  5-Methyl-3-oxo-4-hexenoyl-CoA => 3-Methylcrotonyl-CoA. 5-Methyl-3-oxo-4-hexenoyl-CoA + CoA <=> 3-Methylcrotonyl-CoA + Acetyl-CoA (R08095, EC 2.3.1.16). Catalysed by acetyl-CoA acyltransferase: GOY17_08150.
  cis-2-Methyl-5-isopropylhexa-2,5-dienoyl-CoA => 3-Hydroxy-2,6-dimethyl-5-methylene-heptanoyl-CoA. cis-2-Methyl-5-isopropylhexa-2,5-dienoyl-CoA + H2O <=> 3-Hydroxy-2,6-dimethyl-5-methylene-heptanoyl-CoA (R06411, EC 4.2.1.17). Catalysed by 3-hydroxyacyl-CoA dehydrogenase / enoyl-CoA hydratase / 3-hydroxybutyryl-CoA epimerase: GOY17_12570.
  trans-2-Methyl-5-isopropylhexa-2,5-dienoyl-CoA => 3-Hydroxy-2,6-dimethyl-5-methylene-heptanoyl-CoA. trans-2-Methyl-5-isopropylhexa-2,5-dienoyl-CoA + H2O <=> 3-Hydroxy-2,6-dimethyl-5-methylene-heptanoyl-CoA (R06412, EC 4.2.1.17). Catalysed by 3-hydroxyacyl-CoA dehydrogenase / enoyl-CoA hydratase / 3-hydroxybutyryl-CoA epimerase: GOY17_12570.
  Links (R)-(+)-Citronellal and Citronellate. (R)-(+)-Citronellal + NAD+ + H2O <=> Citronellate + NADH + H+ (R08087, EC 1.2.1.-). Catalysed by citronellol/citronellal dehydrogenase: GOY17_16140.
  Links (S)-(-)-Citronellal and Citronellate. (S)-(-)-Citronellal + NAD+ + H2O <=> Citronellate + NADH + H+ (R08096, EC 1.2.1.-). Catalysed by citronellol/citronellal dehydrogenase: GOY17_16140.
  Links beta-Citronellol and (R)-(+)-Citronellal. beta-Citronellol + NAD+ <=> (R)-(+)-Citronellal + NADH + H+ (R10125, EC 1.1.1.-). Catalysed by citronellol/citronellal dehydrogenase: GOY17_16140.
  Links (-)-Citronellol and (S)-(-)-Citronellal. (-)-Citronellol + NAD+ <=> (S)-(-)-Citronellal + NADH + H+ (R10126, EC 1.1.1.-). Catalysed by citronellol/citronellal dehydrogenase: GOY17_16140.

[Compounds on the reference map, across all species]
Acetyl-CoA; 2-Methylpropanoyl-CoA; (+)-Camphor; (-)-Camphor; 3-(4-Methylpent-3-en-1-yl)pent-2-enedioyl-CoA; Geranial; Geraniol; Geranoyl-CoA; alpha-Pinene-oxide; 5-Oxo-1,2-campholide; (+)-Bornane-2,5-dione; 3-Methylcrotonyl-CoA; (+)-exo-5-Hydroxycamphor; (Z)-2-Methyl-5-isopropylhexa-2,5-dienal; 3-Hydroxy-3-(4-methylpent-3-en-1-yl)glutaryl-CoA; [(1R)-2,2,3-Trimethyl-5-oxocyclopent-3-enyl]acetyl-CoA; cis-Citral; (R)-(+)-Citronellal; beta-Citronellol; Nerol; alpha-Pinene; Pinocarvone; (S)-(-)-Citronellal; (-)-Citronellol; Myrtenol; Myrtenal; Myrtenic acid; Pinocarveol; trans-2-Methyl-5-isopropylhexa-2,5-dienal; trans-2-Methyl-5-isopropylhexa-2,5-dienoic acid; cis-2-Methyl-5-isopropylhexa-2,5-dienoic acid; trans-2-Methyl-5-isopropylhexa-2,5-dienoyl-CoA; cis-2-Methyl-5-isopropylhexa-2,5-dienoyl-CoA; 3-Hydroxy-2,6-dimethyl-5-methylene-heptanoyl-CoA; 2,6-Dimethyl-5-methylene-3-oxo-heptanoyl-CoA; 3-Isopropylbut-3-enoyl-CoA; 3-Isopropyl-3-butenoic acid; Geranic acid; Citronellate; Citronellyl-CoA; trans-Geranyl-CoA; 7-Methyl-3-oxo-6-octenoyl-CoA; (2E)-5-Methylhexa-2,4-dienoyl-CoA; 3-Hydroxy-5-methylhex-4-enoyl-CoA; 5-Methylhex-4-enoyl-CoA; 5-Methyl-3-oxo-4-hexenoyl-CoA; [(1R)-2,2,3-Trimethyl-5-oxocyclopent-3-enyl]acetate; Bornane-2,6-dione; [(2R)-3,3,4-Trimethyl-6-oxo-3,6-dihydro-1H-pyran-2-yl]acetyl-CoA; (+)-6-exo-Hydroxycamphor; (+)-6-endo-Hydroxycamphor; [(1S)-4-Hydroxy-2,2,3-trimethylcyclopent-3-enyl]acetate; (-)-Bornane-2,5-dione; (-)-5-Oxo-1,2-campholide; (-)-3-exo-Hydroxycamphor

This pathway is Pinene, camphor and geraniol degradation - Lysobacter soli.
KEGG pathway lsol00907
Class: Metabolism > Metabolism of terpenoids and polyketides

[Related pathways]
  Valine, leucine and isoleucine degradation
